# Solute transport > carrier-mediated transport > IT superfamily > proton:sodium cation antiporter (NHD)

Organism: Triticum turgidum
Source: MapMan bin assignment (PLAZA 5.0)

Genes assigned to this bin (2):
- TRITD5Bv1G098770
- TRITD5Av1G119240

Identifier: 24.2.7.3
Parent bin: Solute transport > carrier-mediated transport > IT superfamily
